A KEGG organism pathway
Organism: Streptomyces viridifaciens (Prokaryotes > Bacteria > Actinomycetota > Streptomyces)
The steps and any description are KEGG's general ones. This genome's genes are matched to them by orthology.

## Reaction sequence 1 (genes listed for only part of it)
(1) GTP => 2,5-Diamino-6-(5-phospho-D-ribosylamino)pyrimidin-4(3H)-one. GTP + 4 H2O <=> Formate + 2,5-Diamino-6-(5-phospho-D-ribosylamino)pyrimidin-4(3H)-one + 2 Orthophosphate (R00425, EC 3.5.4.25). Catalysed by GTP cyclohydrolase II: CP971_05340; 3,4-dihydroxy 2-butanone 4-phosphate synthase / GTP cyclohydrolase II: CP971_28610.
(2) 2,5-Diamino-6-(5-phospho-D-ribosylamino)pyrimidin-4(3H)-one => 5-Amino-6-(5'-phosphoribosylamino)uracil. 2,5-Diamino-6-(5-phospho-D-ribosylamino)pyrimidin-4(3H)-one + H2O <=> 5-Amino-6-(5'-phosphoribosylamino)uracil + Ammonia (R03459, EC 3.5.4.26). Catalysed by diaminohydroxyphosphoribosylaminopyrimidine deaminase / 5-amino-6-(5-phosphoribosylamino)uracil reductase: CP971_13000.
(3) 5-Amino-6-(5'-phosphoribosylamino)uracil => 5-Amino-6-(5'-phospho-D-ribitylamino)uracil. 5-Amino-6-(5'-phospho-D-ribitylamino)uracil + NADP+ <=> 5-Amino-6-(5'-phosphoribosylamino)uracil + NADPH + H+ (R03458, EC 1.1.1.193). Catalysed by diaminohydroxyphosphoribosylaminopyrimidine deaminase / 5-amino-6-(5-phosphoribosylamino)uracil reductase: CP971_13000.
(4) 5-Amino-6-(5'-phospho-D-ribitylamino)uracil => 5-Amino-6-(1-D-ribitylamino)uracil. Reaction R07280. No gene is listed for this step.
(5) New starting compound: D-Ribulose 5-phosphate => L-3,4-Dihydroxybutan-2-one 4-phosphate. D-Ribulose 5-phosphate <=> L-3,4-Dihydroxybutan-2-one 4-phosphate + Formate (R07281, EC 4.1.99.12). Catalysed by 3,4-dihydroxy 2-butanone 4-phosphate synthase / GTP cyclohydrolase II: CP971_28610.
(6) 5-Amino-6-(1-D-ribitylamino)uracil + L-3,4-Dihydroxybutan-2-one 4-phosphate => 6,7-Dimethyl-8-(D-ribityl)lumazine. 5-Amino-6-(1-D-ribitylamino)uracil + L-3,4-Dihydroxybutan-2-one 4-phosphate <=> 6,7-Dimethyl-8-(D-ribityl)lumazine + 2 H2O + Orthophosphate (R04457, EC 2.5.1.78). Catalysed by 6,7-dimethyl-8-ribityllumazine synthase: CP971_28615.
(7) 6,7-Dimethyl-8-(D-ribityl)lumazine => Riboflavin. 2 6,7-Dimethyl-8-(D-ribityl)lumazine <=> Riboflavin + 5-Amino-6-(1-D-ribitylamino)uracil (R00066, EC 2.5.1.9). Catalysed by riboflavin synthase: CP971_28600.
(8) Riboflavin => FMN. ATP + Riboflavin <=> ADP + FMN (R00549, EC 2.7.1.26). Catalysed by riboflavin kinase / FMN adenylyltransferase: CP971_22170.
(9) FMN => FAD. ATP + FMN <=> Diphosphate + FAD (R00161, EC 2.7.7.2). Catalysed by riboflavin kinase / FMN adenylyltransferase: CP971_22170.

## Further reactions
Dimethylallyl phosphate + Reduced FMN => Prenylated FMNH2. Dimethylallyl phosphate + Reduced FMN <=> Prenylated FMNH2 + Orthophosphate (R11225, EC 2.5.1.129). Catalysed by flavin prenyltransferase: CP971_19210.
FMN => Reduced FMN. Reduced FMN + NADP+ <=> FMN + NADPH + H+ (R05706, EC 1.5.1.38). Catalysed by FMN reductase: ssuE (CP971_20670), CP971_26280, CP971_29980.

The pathway described above: Riboflavin metabolism - Streptomyces viridifaciens
KEGG pathway svr00740
Class: Metabolism > Metabolism of cofactors and vitamins
